Organism: Gossypium hirsutum
Source: MapMan bin assignment (PLAZA 5.0)

Subunit alpha (6):
Gohir.A13G194800, Gohir.D06G198300, Gohir.A06G189900, Gohir.D13G200500, Gohir.D08G264900, Gohir.A08G244000

Subunit beta (6):
Gohir.A11G072200, Gohir.D04G044200, Gohir.A09G010400, Gohir.D11G076300, Gohir.D09G009500, Gohir.A05G371500

MapMan bin: Protein modification > targeting peptide maturation > mitochondrion > MPP mitochondrial signal peptidase heterodimer
Identifier: 18.11.2.2
Parent bin: Protein modification > targeting peptide maturation > mitochondrion
Child terms with annotated genes: Protein modification > targeting peptide maturation > mitochondrion > MPP mitochondrial signal peptidase heterodimer > subunit alpha (6); Protein modification > targeting peptide maturation > mitochondrion > MPP mitochondrial signal peptidase heterodimer > subunit beta (6)
